Organism: Olsenella uli DSM 7084, genome GCF_000143845.1 (Actinomycetota); 7 of 9 orthologous groups of one pathway present.

- NadB, Aspartate oxidase (COG0029; EC 1.4.3.16): OLSU_RS06940 (WP_236697184.1, 443 aa)
  L-aspartate + O2 = iminosuccinate + H2O2
- NadA, Quinolinate synthase (COG0379; EC 2.5.1.72): OLSU_RS06945 (WP_013252243.1, 339 aa)
  iminosuccinate + dihydroxyacetone phosphate = quinolinate + phosphate + 2 H2O + H(+)
- NadC, Nicotinate-nucleotide pyrophosphorylase (COG0157; EC 2.4.2.19): OLSU_RS06935 (WP_013252241.1, 287 aa)
  nicotinate beta-D-ribonucleotide + CO2 + diphosphate = quinolinate + 5-phospho-alpha-D-ribose 1-diphosphate + 2 H(+)
- PncB, Nicotinate phosphoribosyltransferase (COG1488; EC 6.3.4.21): OLSU_RS03710 (WP_013251613.1, 494 aa)
  5-phospho-alpha-D-ribose 1-diphosphate + nicotinate + ATP + H2O = nicotinate beta-D-ribonucleotide + ADP + phosphate + diphosphate
- NadD, Nicotinate mononucleotide adenylyltransferase (COG1057; EC 2.7.7.18): OLSU_RS04335 (WP_013251733.1, 237 aa)
  nicotinate beta-D-ribonucleotide + ATP + H(+) = deamido-NAD(+) + diphosphate
- NadE, NAD+ synthase (COG0171; EC 6.3.1.5): OLSU_RS00945 (WP_013251066.1, 648 aa)
  deamido-NAD(+) + NH4(+) + ATP = AMP + diphosphate + NAD(+) + H(+)
- PncC, Nicotinamide mononucleotide deamidase (COG1546; EC 3.5.1.42): OLSU_RS04810 (WP_013251823.1, 181 aa)
  beta-nicotinamide D-ribonucleotide + H2O = nicotinate beta-D-ribonucleotide + NH4(+)
Not found in this genome: NadR (COG1056), NadR3 (COG3172)

Pathway or system: NAD biosynthesis.
